Glutathione biosynthesis in Salinarimonas soli

Class: Sulfur metabolism. Proteins placed by automatic annotation (unreviewed entries).

Sub-pathway: glutathione from L-cysteine and L-glutamate
Step 2 of 2: glutathione synthase (EC 6.3.2.3). Genes: gshB (F0L46_22095, A0A5B2V9K9)
  gamma-L-glutamyl-L-cysteine + glycine + ATP = glutathione + ADP + phosphate + H(+) [RHEA:13557]
